MapMan bin: Protein homeostasis > proteolysis > serine-type peptidase activities > mitochondrion Clp-type protease complex
Species: Capsicum annuum
Database: MapMan bin assignment (PLAZA 5.0)
Identifier: 19.4.2.8
Parent bin: Protein homeostasis > proteolysis > serine-type peptidase activities
Child terms with annotated genes: Protein homeostasis > proteolysis > serine-type peptidase activities > mitochondrion Clp-type protease complex > proteolytic component ClpP2 (1); Protein homeostasis > proteolysis > serine-type peptidase activities > mitochondrion Clp-type protease complex > chaperone component ClpX (4)

Protein homeostasis > proteolysis > serine-type peptidase activities > mitochondrion Clp-type protease complex > proteolytic component ClpP2 (1):
CAN.G630.55

Protein homeostasis > proteolysis > serine-type peptidase activities > mitochondrion Clp-type protease complex > chaperone component ClpX (4):
CAN.G14.40, CAN.G14.41, CAN.G481.6, CAN.G855.56
